Cryptococcus neoformans var. grubii H99 (sysyboom/iCNG99): One carbon pool by folate
Organism: Cryptococcus neoformans
42 reactions and 13 genes.

- NADP+ + H2O + 10-Formyltetrahydrofolate => Tetrahydrofolate + NADPH + H+ + CO2 in the cytoplasm. 10-formyltetrahydrofolate:NADP+ oxidoreductase (EC 1.5.1.6), encoded by CNAG_05113 or CNAG_06628.
- Tetrahydrofolate + NAD+ <=> NADH + 2 H+ + Dihydrofolate in the cytoplasm. 5,6,7,8-tetrahydrofolate:NAD+ oxidoreductase (EC 1.5.1.3), encoded by CNAG_04764 or CNAG_04692. homology;annotation
- NADPH + 2 H+ + Dihydrofolate => Tetrahydrofolate + NADP+ in the cytoplasm. 5,6,7,8-tetrahydrofolate:NADP+ oxidoreductase (EC 1.5.1.3), encoded by CNAG_04764 or CNAG_04692. homology;annotation
- 5'-Phosphoribosylglycinamide + 10-Formyltetrahydrofolate <=> Tetrahydrofolate + 2 H+ + 5'-Phosphoribosyl-N-formylglycinamide in the cytoplasm. 10-formyltetrahydrofolate:5'-phosphoribosylglycinamide formyltransferase (EC 2.1.2.2), encoded by CNAG_02795 or CNAG_06314. homology;annotation
- 10-Formyltetrahydrofolate + 1-(5'-Phosphoribosyl)-5-amino-4-imidazolecarboxamide <=> Tetrahydrofolate + 1-(5'-Phosphoribosyl)-5-formamido-4-imidazolecarboxamide in the cytoplasm. 10-Formyltetrahydrofolate:5'-phosphoribosyl-5-amino-4-imidazolecarboxamide formyltransferase (EC 2.1.2.3), encoded by CNAG_00700. homology;annotation
- NAD+ + Dihydrofolate <=> NADH + Folate in the cytoplasm. dihydrofolate:NAD+ oxidoreductase (EC 1.5.1.3), encoded by CNAG_04764 or CNAG_04692. homology;annotation
- 2 NADH + 2 H+ + Folate => Tetrahydrofolate + 2 NAD+ in the cytoplasm. 5,6,7,8-tetrahydrofolate:NAD+ oxidoreductase (EC 1.5.1.3), encoded by CNAG_04764 or CNAG_04692. homology;annotation
- 2 NADPH + 2 H+ + Folate => Tetrahydrofolate + 2 NADP+ in the cytoplasm. 5,6,7,8-tetrahydrofolate:NADP+ oxidoreductase (EC 1.5.1.3), encoded by CNAG_04764 or CNAG_04692. homology;annotation
- NAD+ + Dihydrofolate <=> NADH + Folate in the cytoplasm. dihydrofolate:NAD+ oxidoreductase (EC 1.5.1.3), encoded by CNAG_04764 or CNAG_04692. homology;annotation
- NADP+ + Dihydrofolate <=> NADPH + Folate in the cytoplasm. dihydrofolate:NADP+ oxidoreductase (EC 1.5.1.3), encoded by CNAG_04764 or CNAG_04692. homology;annotation
- Folinic acid + ATP => Orthophosphate + ADP + 5,10-Methenyltetrahydrofolate in the cytoplasm. 5-Formyltetrahydrofolate cyclo-ligase (ADP-forming) (EC 6.3.3.2), encoded by CNAG_00589. homology;annotation
- H2O + 5'-Phosphoribosylglycinamide + 5,10-Methenyltetrahydrofolate => Tetrahydrofolate + 2 H+ + 5'-Phosphoribosyl-N-formylglycinamide in the cytoplasm. rxn03005 (EC 2.1.2.2), encoded by CNAG_02795 or CNAG_06314. homology;annotation
- Folinic acid + ATP => Orthophosphate + ADP + 5,10-Methenyltetrahydrofolate in the nucleus. 5-Formyltetrahydrofolate cyclo-ligase (ADP-forming) (EC 6.3.3.2), encoded by CNAG_00589. homology;annotation
- Tetrahydrofolate + Formate + ATP <=> Orthophosphate + ADP + 10-Formyltetrahydrofolate in the mitochondria. Formate:tetrahydrofolate ligase (ADP-forming) (EC 6.3.4.3), encoded by CNAG_07746. homology;annotation
- H2O + 5,10-Methenyltetrahydrofolate <=> 10-Formyltetrahydrofolate in the mitochondria. 5,10-Methenyltetrahydrofolate 5-hydrolase (decyclizing) (EC 3.5.4.9), encoded by CNAG_07746. homology;annotation
- NADP+ + H2O + 10-Formyltetrahydrofolate => Tetrahydrofolate + NADPH + H+ + CO2 in the mitochondria. 10-formyltetrahydrofolate:NADP+ oxidoreductase (EC 1.5.1.6), encoded by CNAG_05113 or CNAG_06628.
- Tetrahydrofolate + NAD+ <=> NADH + 2 H+ + Dihydrofolate in the mitochondria. 5,6,7,8-tetrahydrofolate:NAD+ oxidoreductase (EC 1.5.1.3), encoded by CNAG_04764 or CNAG_04692. homology;annotation
- NADPH + 2 H+ + Dihydrofolate => Tetrahydrofolate + NADP+ in the mitochondria. 5,6,7,8-tetrahydrofolate:NADP+ oxidoreductase (EC 1.5.1.3), encoded by CNAG_04764 or CNAG_04692. homology;annotation
- H2O + Glycine + 5,10-Methylenetetrahydrofolate <=> Tetrahydrofolate + L-Serine in the mitochondria. 5,10-Methylenetetrahydrofolate:glycine hydroxymethyltransferase (EC 2.1.2.1), encoded by CNAG_04601. homology;annotation
- Tetrahydrofolate + H+ + [Protein]-S8-aminomethyldihydrolipoyllysine <=> Dihydrolipoylprotein + Ammonia + 5,10-Methylenetetrahydrofolate in the mitochondria. [protein]-S8-aminomethyldihydrolipoyllysine:tetrahydrofolate aminomethyltransferase (ammonia-forming) (EC 2.1.2.10), encoded by CNAG_02818. homology;annotation
- NADP+ + 5,10-Methylenetetrahydrofolate <=> NADPH + H+ + 5,10-Methenyltetrahydrofolate in the mitochondria. 5,10-methylenetetrahydrofolate:NADP+ oxidoreductase (EC 1.5.1.5), encoded by CNAG_07746. homology;annotation
- H2O + 5,10-Methenyltetrahydrofolate => H+ + Folinic acid in the mitochondria. S-Aminomethyldihydrolipoylprotein:(6S)-tetrahydrofolate aminomethyltransferase (ammonia-forming) (EC 2.1.2.10), encoded by CNAG_02818. homology;annotation
- H2O + 5'-Phosphoribosylglycinamide + 5,10-Methenyltetrahydrofolate => Tetrahydrofolate + 2 H+ + 5'-Phosphoribosyl-N-formylglycinamide in the mitochondria. rxn03005 (EC 2.1.2.2), encoded by CNAG_02795 or CNAG_06314. homology;annotation
- 5'-Phosphoribosylglycinamide + 10-Formyltetrahydrofolate <=> Tetrahydrofolate + 2 H+ + 5'-Phosphoribosyl-N-formylglycinamide in the mitochondria. 10-formyltetrahydrofolate:5'-phosphoribosylglycinamide formyltransferase (EC 2.1.2.2), encoded by CNAG_02795 or CNAG_06314. homology;annotation
- NAD+ + Dihydrofolate <=> NADH + Folate in the mitochondria. dihydrofolate:NAD+ oxidoreductase (EC 1.5.1.3), encoded by CNAG_04764 or CNAG_04692. homology;annotation
- 2 NADH + 2 H+ + Folate => Tetrahydrofolate + 2 NAD+ in the mitochondria. 5,6,7,8-tetrahydrofolate:NAD+ oxidoreductase (EC 1.5.1.3), encoded by CNAG_04764 or CNAG_04692. homology;annotation
- 2 NADPH + 2 H+ + Folate => Tetrahydrofolate + 2 NADP+ in the mitochondria. 5,6,7,8-tetrahydrofolate:NADP+ oxidoreductase (EC 1.5.1.3), encoded by CNAG_04764 or CNAG_04692. homology;annotation
- NADP+ + Dihydrofolate <=> NADPH + Folate in the mitochondria. dihydrofolate:NADP+ oxidoreductase (EC 1.5.1.3), encoded by CNAG_04764 or CNAG_04692. homology;annotation
- NADP+ + 5-Methyltetrahydrofolate => NADPH + H+ + 5,10-Methylenetetrahydrofolate in the cytoplasm. 5-methyltetrahydrofolate:NADP+ oxidoreductase (EC 1.5.1.20, 1.5.1.53), encoded by CNAG_05140 or CNAG_00760. homology;annotation
- NADH + H+ + 5,10-Methylenetetrahydrofolate => NAD+ + 5-Methyltetrahydrofolate in the cytoplasm. 5-methyltetrahydrofolate:NAD+ oxidoreductase (EC 1.5.1.20, 1.5.1.54), encoded by CNAG_05140.
- dUMP + 5,10-Methylenetetrahydrofolate => H+ + dTMP + Dihydrofolate in the cytoplasm. 5,10-Methylenetetrahydrofolate:dUMP C-methyltransferase (EC 2.1.1.45), encoded by CNAG_04692. homology;annotation;merlin
- Tetrahydrofolate + NAD+ <=> NADH + 2 H+ + Dihydrofolate in the nucleus. 5,6,7,8-tetrahydrofolate:NAD+ oxidoreductase (EC 1.5.1.3), encoded by CNAG_04764 or CNAG_04692. homology;annotation
- NADPH + 2 H+ + Dihydrofolate => Tetrahydrofolate + NADP+ in the nucleus. 5,6,7,8-tetrahydrofolate:NADP+ oxidoreductase (EC 1.5.1.3), encoded by CNAG_04764 or CNAG_04692. homology;annotation
- NADP+ + Dihydrofolate <=> NADPH + Folate in the nucleus. dihydrofolate:NADP+ oxidoreductase (EC 1.5.1.3), encoded by CNAG_04764 or CNAG_04692. homology;annotation
- 2 NADH + 2 H+ + Folate => Tetrahydrofolate + 2 NAD+ in the nucleus. 5,6,7,8-tetrahydrofolate:NAD+ oxidoreductase (EC 1.5.1.3), encoded by CNAG_04764 or CNAG_04692. homology;annotation
- 2 NADPH + 2 H+ + Folate => Tetrahydrofolate + 2 NADP+ in the nucleus. 5,6,7,8-tetrahydrofolate:NADP+ oxidoreductase (EC 1.5.1.3), encoded by CNAG_04764 or CNAG_04692. homology;annotation
- Tetrahydrofolate + NAD+ <=> NADH + 2 H+ + Dihydrofolate in the peroxisome. 5,6,7,8-tetrahydrofolate:NAD+ oxidoreductase (EC 1.5.1.3), encoded by CNAG_04764 or CNAG_04692. homology;annotation
- NADPH + 2 H+ + Dihydrofolate => Tetrahydrofolate + NADP+ in the peroxisome. 5,6,7,8-tetrahydrofolate:NADP+ oxidoreductase (EC 1.5.1.3), encoded by CNAG_04764 or CNAG_04692. homology;annotation
- NAD+ + Dihydrofolate <=> NADH + Folate in the peroxisome. dihydrofolate:NAD+ oxidoreductase (EC 1.5.1.3), encoded by CNAG_04764 or CNAG_04692. homology;annotation
- 2 NADH + 2 H+ + Folate => Tetrahydrofolate + 2 NAD+ in the peroxisome. 5,6,7,8-tetrahydrofolate:NAD+ oxidoreductase (EC 1.5.1.3), encoded by CNAG_04764 or CNAG_04692. homology;annotation
- 2 NADPH + 2 H+ + Folate => Tetrahydrofolate + 2 NADP+ in the peroxisome. 5,6,7,8-tetrahydrofolate:NADP+ oxidoreductase (EC 1.5.1.3), encoded by CNAG_04764 or CNAG_04692. homology;annotation
- NADP+ + Dihydrofolate <=> NADPH + Folate in the peroxisome. dihydrofolate:NADP+ oxidoreductase (EC 1.5.1.3), encoded by CNAG_04764 or CNAG_04692. homology;annotation

Genes: CNAG_07746, CNAG_05140, CNAG_00760, CNAG_05113, CNAG_06628, CNAG_04764, CNAG_04692, CNAG_04601, CNAG_02818, CNAG_02795, CNAG_06314, CNAG_00700, CNAG_00589